# Lysine degradation - Lelliottia sp. WB101
KEGG pathway lew00310
Organism: Lelliottia sp. WB101 (Prokaryotes > Bacteria > Enterobacteria > Lelliottia)
Genes are placed on KEGG's reference pathway by orthology. The organism may not use every step.
Class: Metabolism > Amino acid metabolism

[Lysine degradation, bacteria, L-lysine => succinate (module M00956, partly present)]
(1) L-Lysine => Cadaverine. L-Lysine <=> Cadaverine + CO2 (R00462, EC 4.1.1.18). Catalysed by lysine decarboxylase: DAI21_00310.
(2) Cadaverine => 5-Aminopentanal. Cadaverine + 2-Oxoglutarate <=> 5-Aminopentanal + L-Glutamate (R12214, EC 2.6.1.82). Catalysed by putrescine aminotransferase: ygjG (DAI21_07800).
(3) 5-Aminopentanal => 5-Aminopentanoate. 5-Aminopentanal + NAD+ + H2O <=> 5-Aminopentanoate + NADH + H+ (R12215, EC 1.2.1.19). Catalysed by aminobutyraldehyde dehydrogenase: patD (DAI21_15130).
(4) 5-Aminopentanoate <=> 5-Oxopentanoate. Reaction R02274. No gene is listed for this step.
(5) 5-Oxopentanoate <=> Glutarate. 5-Oxopentanoate + NAD+ + H2O <=> Glutarate + NADH + H+ (R02401, EC 1.2.1.20). Catalysed by succinate-semialdehyde dehydrogenase / glutarate-semialdehyde dehydrogenase: DAI21_06990, DAI21_01445.
(6) Glutarate + 2-Oxoglutarate => (S)-2-Hydroxyglutarate + Succinate. Reaction R12216. No gene is listed for this step.
(7) (S)-2-Hydroxyglutarate => 2-Oxoglutarate. Reaction R12217. No gene is listed for this step.

[Further reactions]
* Crotonoyl-CoA => (S)-3-Hydroxybutanoyl-CoA. (S)-3-Hydroxybutanoyl-CoA <=> Crotonoyl-CoA + H2O (R03026, EC 4.2.1.17). Catalysed by enoyl-CoA hydratase: DAI21_16105; 3-hydroxyacyl-CoA dehydrogenase / enoyl-CoA hydratase / 3-hydroxybutyryl-CoA epimerase: fadJ (DAI21_11665); 3-hydroxyacyl-CoA dehydrogenase / enoyl-CoA hydratase / 3-hydroxybutyryl-CoA epimerase / enoyl-CoA isomerase: fadB (DAI21_05510).
* (S)-3-Hydroxybutanoyl-CoA <=> Acetoacetyl-CoA. (S)-3-Hydroxybutanoyl-CoA + NAD+ <=> Acetoacetyl-CoA + NADH + H+ (R01975, EC 1.1.1.35). Catalysed by 3-hydroxyacyl-CoA dehydrogenase / enoyl-CoA hydratase / 3-hydroxybutyryl-CoA epimerase: fadJ; 3-hydroxyacyl-CoA dehydrogenase / enoyl-CoA hydratase / 3-hydroxybutyryl-CoA epimerase / enoyl-CoA isomerase: fadB.
* Acetoacetyl-CoA => Acetyl-CoA. 2 Acetyl-CoA <=> CoA + Acetoacetyl-CoA (R00238, EC 2.3.1.9). Catalysed by acetyl-CoA C-acetyltransferase: DAI21_09030.
* L-Lysine <=> D-Lysine (R00460, EC 5.1.1.10). Catalysed by amino-acid racemase: DAI21_09095.
* 2-Oxoadipate => (R)-2-Hydroxyglutarate. 2-Oxoadipate + Oxygen <=> (R)-2-Hydroxyglutarate + CO2 (R13011, EC 1.13.11.93). Catalysed by 2-oxoadipate dioxygenase/decarboxylase: DAI21_15985.
* (R)-2-Hydroxyglutarate <=> 2-Oxoglutarate (R13036, EC 1.1.-.-). Catalysed by (R)-2-hydroxyglutarate dehydrogenase: DAI21_17145.
* [Dihydrolipoyllysine-residue succinyltransferase] S-glutaryldihydrolipoyllysine => Glutaryl-CoA. Glutaryl-CoA + Enzyme N6-(dihydrolipoyl)lysine <=> CoA + [Dihydrolipoyllysine-residue succinyltransferase] S-glutaryldihydrolipoyllysine (R02571, EC 2.3.1.61). Catalysed by 2-oxoglutarate dehydrogenase E2 component (dihydrolipoamide succinyltransferase): DAI21_20205.
* Enzyme N6-(dihydrolipoyl)lysine => Enzyme N6-(lipoyl)lysine. Enzyme N6-(dihydrolipoyl)lysine + NAD+ <=> Enzyme N6-(lipoyl)lysine + NADH + H+ (R07618, EC 1.8.1.4). Catalysed by dihydrolipoyl dehydrogenase: lpdA (DAI21_00620).
